A KEGG organism pathway
Organism: Myroides odoratimimus (Prokaryotes > Bacteria > Bacteroidota > Myroides)
The steps and any description are KEGG's general ones. This genome's genes are matched to them by orthology.

Genes
  AS202_19580: endonuclease III [K10773; EC 3.2.2.-, 4.2.99.18]
  AS202_14270: uracil-DNA glycosylase [K03648; EC 3.2.2.27]
  AS202_08020: A/G-specific adenine glycosylase [K03575; EC 3.2.2.31]
  AS202_14480: DNA-3-methyladenine glycosylase [K01246; EC 3.2.2.20]
  AS202_04980: exodeoxyribonuclease III [K01142; EC 3.1.11.2]
  AS202_03825: DNA polymerase I [K02335; EC 2.7.7.7]
  AS202_06785: single-stranded-DNA-specific exonuclease RecJ [K07462; EC 3.1.-.-]
  AS202_01505: DNA ligase [K01972; EC 6.5.1.2]

Name of this pathway: Base excision repair - Myroides odoratimimus
KEGG pathway mod03410
Class: Genetic Information Processing > Replication and repair

Base excision repair (BER) is the predominant DNA damage repair pathway for the processing of small base lesions, derived from oxidation and alkylation damages. BER is normally defined as DNA repair initiated by lesion-specific DNA glycosylases and completed by either of the two sub-pathways: short-patch BER where only one nucleotide is replaced and long-patch BER where 2-13 nucleotides are replaced. Each sub-pathway of BER relies on the formation of protein complexes that assemble at the site of the DNA lesion and facilitate repair in a coordinated fashion. This process of complex formation appears to provide an increase in specificity and efficiency to the BER pathway, thereby facilitating the maintenance of genome integrity by preventing the accumulation of highly toxic repair intermediates.
